Formaldehyde assimilation via RuMP pathway in Paenibacillus bovis

Class: One-carbon metabolism. Proteins placed by automatic annotation (unreviewed entries).

Sub-pathway: D-fructose 6-phosphate from D-ribulose 5-phosphate and formaldehyde
Step 1 of 2: 3-hexulose-6-phosphate synthase (EC 4.1.2.43). Genes: AR543_17150 (A0A172ZJ43)
  D-ribulose 5-phosphate + formaldehyde = D-arabino-hex-3-ulose 6-phosphate [RHEA:25201]
